A KEGG organism pathway
Organism: Ctenopharyngodon idella (grass carp) (Eukaryotes > Animals > Fishes > Cypriniformes)
Projected from a reference pathway through KEGG orthologs, so not all of it need apply to this organism.

[Interactions and regulation (reference wiring, genes placed by orthology)]
  The complex of atrip + atr phosphorylates fancm/127498501 [FANCM], fanca, fancg and fanci.
  fancm/127498501 [FANCM] binds faap24 and cenps/cenpx.
  faap24 binds telo2.
  telo2 activates atr.
  The complex of usp1 + wdr48b inhibits fancl.
  The complex of fancm/127498501 [FANCM] + fancg + fancl + faap100 + fanca + ube2t + cenps/cenpx + fancc + faap24 + hes4/hes1 + fance + fancf ubiquitinates fanci and fancd2.
  fancd2 activates brca2 and fan1.
  brca2 activates rad51.
  fan1 activates the complex of mlh1 + pms2.
  The complex of blm + rmi1 + rmi2 + top3a/top3b binds fancm/127498501 [FANCM] and rpa1/rpa2/rpa3.
  brip1 binds the complex of palb2 + brca2.
  brip1 activates the complex of mlh1 + pms2.
  The complex of palb2 + brca2 activates rad51c.

[Genes]
  127502714: DNA polymerase zeta catalytic subunit-like [K02350; EC 2.7.7.7]
  top3a (127509528): DNA topoisomerase 3-alpha [K03165; EC 5.6.2.1]
  top3b (127513492): LOW QUALITY PROTEIN: DNA topoisomerase 3-beta-1 [K03165; EC 5.6.2.1]
  polh (127524488): DNA polymerase eta isoform X1 [K03509; EC 2.7.7.7]
  poli (127512170): DNA polymerase iota isoform X1 [K03510; EC 2.7.7.7]
  polk (127512487): DNA polymerase kappa isoform X1 [K03511; EC 2.7.7.7]
  rev1 (127518916): DNA repair protein REV1 isoform X1 [K03515; EC 2.7.7.-]
  rad51 (127502075): DNA repair protein RAD51 homolog 1 [K04482]
  hes4 (127505363): hairy-related 9 [K06054]
  hes1 (127514702): hairy-related 6 [K06054]
  atr (127499415): serine/threonine-protein kinase ATR [K06640; EC 2.7.11.1]
  rpa1 (127496233): replication protein A 70 kDa DNA-binding subunit [K07466]
  mlh1 (127524891): DNA mismatch repair protein Mlh1 [K08734]
  brca2 (127495795): LOW QUALITY PROTEIN: breast cancer type 2 susceptibility protein [K08775]
  mus81 (127515677): crossover junction endonuclease MUS81 isoform X1 [K08991; EC 3.1.22.-]
  fancl (127524684): E3 ubiquitin-protein ligase FANCL [K10606; EC 2.3.2.27]
  rpa2 (127497566): replication protein A 32 kDa subunit [K10739]
  rpa3 (127500671): replication protein A 14 kDa subunit [K10740]
  ercc4 (127524268): DNA repair endonuclease XPF isoform X1 [K10848; EC 3.1.-.-]
  ercc1 (127519213): DNA excision repair protein ERCC-1 isoform X1 [K10849]
  pms2 (127523521): mismatch repair endonuclease PMS2 [K10858]
  rad51c (127520091): DNA repair protein RAD51 homolog 3 [K10870]
  eme1 (127523906): crossover junction endonuclease EME1 [K10882; EC 3.1.22.-]
  fanca (127506526): Fanconi anemia group A protein isoform X1 [K10888]
  fancc (127516931): Fanconi anemia group C protein [K10890]
  fancd2 (127514770): Fanconi anemia group D2 protein [K10891]
  fance (127517157): Fanconi anemia group E protein [K10892]
  fancf (127507029): Fanconi anemia group F protein [K10893]
  fancg (127513706): LOW QUALITY PROTEIN: Fanconi anemia group G protein [K10894]
  fanci (127507408): LOW QUALITY PROTEIN: Fanconi anemia group I protein [K10895]
  fancm (127498158): Fanconi anemia group M protein isoform X1 [K10896]
  127498501: Fanconi anemia group M protein-like isoform X1 [K10896]
  palb2 (127513390): uncharacterized protein LOC127513390 isoform X1 [K10897]
  faap24 (127506806): Fanconi anemia core complex-associated protein 24 [K10898]
  blm (127499506): recQ-like DNA helicase BLM isoform X1 [K10901; EC 5.6.2.4]
  atrip (127520030): LOW QUALITY PROTEIN: ATR-interacting protein [K10905]
  rmi1 (127517175): recQ-mediated genome instability protein 1 [K10990]
  faap100 (127523301): Fanconi anemia core complex-associated protein 100 [K10993]
  telo2 (127506218): telomere length regulation protein TEL2 homolog [K11137]
  cenps (127514068): centromere protein S [K11511]
  usp1 (127514993): ubiquitin carboxyl-terminal hydrolase 1 [K11832; EC 3.4.19.12]
  ube2t (127505022): ubiquitin-conjugating enzyme E2 T [K13960; EC 2.3.2.23]
  slx1b (127515691): structure-specific endonuclease subunit SLX1 [K15078; EC 3.6.1.-]
  cenpx (127508289): centromere protein X [K15360]
  wdr48b (127497643): WD repeat-containing protein 48 isoform X1 [K15361]
  brip1 (127495886): Fanconi anemia group J protein isoform X1 [K15362; EC 5.6.2.3]
  fan1 (127500064): fanconi-associated nuclease 1 [K15363; EC 3.1.21.-, 3.1.4.1]
  rmi2 (127509196): recQ-mediated genome instability protein 2 [K15365]
  127516243: uncharacterized protein LOC127516243 isoform X1 [K16618; EC 2.7.7.7]

Name of this pathway: Fanconi anemia pathway - Ctenopharyngodon idella (grass carp)
KEGG pathway cide03460
Class: Genetic Information Processing > Replication and repair
